One subsystem of AGORA2 Bacteroides pyogenes DSM20611, a genome-scale metabolic model of Bacteroides pyogenes DSM20611, version 2.01: 11 reactions and 10 genes.

1. 3-deoxy-D-arabino-heptulosonate 7-phosphate synthetase, EC 4.1.2.15
   D-Erythrose 4-phosphate + H2O + Phosphoenolpyruvate => 2-Dehydro-3-deoxy-D-arabino-heptonate 7-phosphate + phosphate  (cytosol)
   Genes: unknown gene and g.207059.CDS.1090 and unknown gene

2. 3-dehydroquinate synthase, EC 4.2.3.4
   2-Dehydro-3-deoxy-D-arabino-heptonate 7-phosphate => 3-Dehydroquinate + phosphate  (cytosol)
   Genes: g.207059.CDS.1339

3. 3-dehydroquinate dehydratase, irreversible, EC 4.2.1.10
   3-Dehydroquinate => 3-Dehydroshikimate + H2O  (cytosol)
   Genes: g.207059.CDS.252

4. shikimate dehydrogenase, EC 1.1.1.25
   3-Dehydroshikimate + H+ + NADPH <=> NADP+ + Shikimate  (cytosol)
   Genes: g.207059.CDS.1059

5. shikimate kinase, EC 2.7.1.71
   ATP + Shikimate => ADP + H+ + Shikimate 5-phosphate  (cytosol)
   Genes: g.207059.CDS.431

6. 3-phosphoshikimate 1-carboxyvinyltransferase, EC 2.5.1.19
   Phosphoenolpyruvate + Shikimate 5-phosphate <=> 5-O-(1-Carboxyvinyl)-3-phosphoshikimate + phosphate  (cytosol)
   Genes: g.207059.CDS.2293

7. chorismate synthase, EC 4.2.3.5
   5-O-(1-Carboxyvinyl)-3-phosphoshikimate => chorismate + phosphate  (cytosol)
   Genes: g.207059.CDS.656

8. chorismate mutase, EC 5.4.99.5
   chorismate => Prephenate  (cytosol)

9. L-arogenate:2-oxoglutarate aminotransferase, EC 2.6.1.57
   L-Arogenate + Oxaloacetate <=> L-aspartate + Prephenate  (cytosol)
   Genes: g.207059.CDS.960

10. prephenate dehydratase, EC 4.2.1.51
   H+ + Prephenate => CO2 + H2O + keto-phenylpyruvate  (cytosol)
   Genes: g.207059.CDS.1543

11. Phenylalanine Transaminase, EC 2.6.1.1, 2.6.1.42, 2.6.1.5, 2.6.1.57, 2.6.1.58, 2.6.1.9
   2-Oxoglutarate + L-phenylalanine <=> L-glutamate + keto-phenylpyruvate  (cytosol)
   Genes: g.207059.CDS.960 or (g.207059.CDS.323 and unknown gene)

Subsystem: Phenylalanine metabolism